L-arginine biosynthesis in Corynebacterium pyruviciproducens ATCC BAA-1742

Class: Amino-acid biosynthesis. Proteins placed by automatic annotation (unreviewed entries).

Sub-pathway: carbamoyl phosphate from bicarbonate
Step 1 of 1: carbamoyl-phosphate synthase (glutamine-hydrolyzing) (EC 6.3.5.5). Genes: carA (HMPREF1219_00671, S2ZJP2)
  hydrogencarbonate + L-glutamine + 2 ATP + H2O = carbamoyl phosphate + L-glutamate + 2 ADP + phosphate + 2 H(+) [RHEA:18633]
  L-glutamine + H2O = L-glutamate + NH4(+) [RHEA:15889]
Step 1 of 1: carbamoyl-phosphate synthase (glutamine-hydrolyzing) (EC 6.3.5.5); carbamoyl-phosphate synthase (ammonia) (EC 6.3.4.16). Genes: carB (HMPREF1219_00670, S2Z1B7)
  hydrogencarbonate + L-glutamine + 2 ATP + H2O = carbamoyl phosphate + L-glutamate + 2 ADP + phosphate + 2 H(+) [RHEA:18633]
  hydrogencarbonate + NH4(+) + 2 ATP = carbamoyl phosphate + 2 ADP + phosphate + 2 H(+) [RHEA:18029]

Sub-pathway: L-arginine from L-ornithine and carbamoyl phosphate
Step 2 of 3: argininosuccinate synthase (EC 6.3.4.5). Genes: argG (HMPREF1219_00479, S2Z838)
  L-citrulline + L-aspartate + ATP = 2-(N(omega)-L-arginino)succinate + AMP + diphosphate + H(+) [RHEA:10932]
Step 3 of 3: argininosuccinate lyase (EC 4.3.2.1). Genes: argH (HMPREF1219_00485, S2Z1X7)
  2-(N(omega)-L-arginino)succinate = fumarate + L-arginine [RHEA:24020]

Not placed at a step:
Other members. Genes: argR (HMPREF1219_00478, S3A2E6)
